One subsystem of AGORA2 Bifidobacterium adolescentis BBMN23, a genome-scale metabolic model of Bifidobacterium adolescentis BBMN23, version 2.01: 8 reactions and 5 genes.

1. anthranilate synthase, EC 4.1.3.27
   chorismate + L-glutamine -> anthranilate + L-glutamate + H+ + Pyruvate  (cytosol)
   Genes: Bifidobacterium_adolescentis_BBMN23__.RAST.CDS.915 and Bifidobacterium_adolescentis_BBMN23__.RAST.CDS.31
   MetaNetX MNXR32743

2. anthranilate phosphoribosyltransferase, EC 2.4.2.18
   anthranilate + 5-Phospho-alpha-D-ribose 1-diphosphate -> Diphosphate + N-(5-Phospho-D-ribosyl)anthranilate  (cytosol)
   Genes: Bifidobacterium_adolescentis_BBMN23__.RAST.CDS.1167
   MetaNetX MNXR68365

3. phosphoribosylanthranilate isomerase, EC 5.3.1.24
   N-(5-Phospho-D-ribosyl)anthranilate <-> 1-(2-Carboxyphenylamino)-1-deoxy-D-ribulose 5-phosphate  (cytosol)
   MetaNetX MNXR4422

4. indole-3-glycerol-phosphate synthase, EC 4.1.1.48
   1-(2-Carboxyphenylamino)-1-deoxy-D-ribulose 5-phosphate + H+ -> C-(3-Indolyl)-glycerol 3-phosphate + CO2 + H2O  (cytosol)
   MetaNetX MNXR3091

5. tryptophan synthase (indoleglycerol phosphate), EC 4.2.1.20
   C-(3-Indolyl)-glycerol 3-phosphate + L-serine -> Glyceraldehyde 3-phosphate + H2O + L-tryptophan  (cytosol)
   Genes: Bifidobacterium_adolescentis_BBMN23__.RAST.CDS.916 and Bifidobacterium_adolescentis_BBMN23__.RAST.CDS.917
   MetaNetX MNXR7565

6. (1S,2R)-1-C-(indol-3-yl)glycerol 3-phosphate, EC 4.2.1.20
   C-(3-Indolyl)-glycerol 3-phosphate <-> Glyceraldehyde 3-phosphate + Indole  (cytosol)
   Genes: Bifidobacterium_adolescentis_BBMN23__.RAST.CDS.917 and Bifidobacterium_adolescentis_BBMN23__.RAST.CDS.916
   MetaNetX MNXR9546

7. tryptophan synthase (indole), EC 4.2.1.122, 4.2.1.20
   Indole + L-serine -> H2O + L-tryptophan  (cytosol)
   Genes: Bifidobacterium_adolescentis_BBMN23__.RAST.CDS.916 and Bifidobacterium_adolescentis_BBMN23__.RAST.CDS.917

8. anthranilate synthase 2, EC 4.1.3.27
   chorismate + Ammonium -> anthranilate + H2O + H+ + Pyruvate  (cytosol)
   Genes: Bifidobacterium_adolescentis_BBMN23__.RAST.CDS.915 and Bifidobacterium_adolescentis_BBMN23__.RAST.CDS.31
   MetaNetX MNXR81688

Genes: Bifidobacterium_adolescentis_BBMN23__.RAST.CDS.1167, Bifidobacterium_adolescentis_BBMN23__.RAST.CDS.915, Bifidobacterium_adolescentis_BBMN23__.RAST.CDS.31, Bifidobacterium_adolescentis_BBMN23__.RAST.CDS.916, Bifidobacterium_adolescentis_BBMN23__.RAST.CDS.917

Subsystem: Tryptophan metabolism